Organism: Hypsizygus marmoreus. Proteins placed by automatic annotation (unreviewed entries).

Member: dUTP diphosphatase (EC 3.6.1.23); nucleotide diphosphatase (EC 3.6.1.9). Genes: niiA (Hypma_009654, A0A369JMU4)
  dUTP + H2O = dUMP + diphosphate + H(+) [RHEA:10248]

Pathway: nitrate reduction (assimilation) (nitrogen metabolism) in Hypsizygus marmoreus.
